1433516.3 (emmamglass/ProbioticsAndWomensHealth): Reactions with no subsystem
Organism: Streptococcus chosunensis
92 reactions and 79 genes.
Gene identifiers with a prefix, such as pbor:BSF38_00473, appear to be sequence matches in KEGG and can belong to other species.

- (2Z,6Z,10Z,14Z,18Z,22Z,26Z,30Z,34E,38E)-3,7,11,15,19,23,27,31,35,39,43-undecamethyltetratetraconta-2,6,10,14,18,22,26,30,34,38,42-undecaen-1-yl phosphate + UDP-glucose ⇌ alpha-D-Glucopyranosyl-diphospho-ditrans,octacis-undecaprenol + UMP in the cytosol. UDP-glucose:ditrans,octacis-undecaprenyl-phosphate glucose phosphotransferase (EC 2.7.8.31), encoded by pbor:BSF38_00473 or xtw:AB672_04655.
- 2 GTP ⇌ cdiGMP + 2 PPi + 2 H+ in the cytosol. Pled (EC 2.7.7.65), encoded by tjr:TherJR_1765 or caby:Cabys_1654 or csq:CSCA_1240 or asoc:CB4_03438 or wsu:WS0344 or gba:J421_2715 or sphn:BV902_20090 or pht:BLM14_10260 or pseg:D3H65_14115 or afl:Aflv_1936 or mev:Metev_1159.
- Adenylylselenate + ATP ⇌ 3'-Phosphoadenylylselenate + ADP + H+ in the cytosol. ATP:adenylylsulfate 3'-phosphotransferase (EC 2.7.1.25), encoded by bob:GN304_01215 or cfm:BJL90_12025 or rpe:RPE_1761 or bvl:BF3285c1_0489 or fer:FNB15_04195 or gur:Gura_3828.
- CTP + tRNA with a 3' cytidine ⇌ tRNA with a 3' CC + PPi + H+ in the cytosol. CTP:tRNA cytidylyltransferase (EC 2.7.7.72), encoded by cni:Calni_0967 or bbev:BBEV_1179 or std:SPPN_07630.
- tRNA with a 3' CC + ATP ⇌ tRNA with a 3' CCA end + PPi + H+ in the cytosol. ATP:tRNA adenylyltransferase (EC 2.7.7.72), encoded by cni:Calni_0967 or bbev:BBEV_1179 or std:SPPN_07630.
- Purine + Ribose 1-phosphate → Nebularine + Phosphate in the cytosol. Purine-Nucleoside:Phosphate Ribosyltransferase (EC 2.4.2.1), encoded by sor:SOR_1184 or sgw:D7D53_03290.
- Monocarboxylic acid amide + H2O ⇌ Carboxylic acid + NH3 in the cytosol. Monocarboxylic acid amide amidohydrolase (EC 3.5.1.4), encoded by fbt:D770_25305 or lagg:B0E33_10030 or vei:Veis_0353.
- 2-Glyceride + H2O ⇌ Carboxylic acid + H+ + Glycerol in the cytosol. 2-Acylglycerol Acylhydrolase (EC 3.1.1.23), encoded by pcq:PcP3B5_19850.
- 2 Phosphatidylglycerol dioctadecanoyl ⇌ Glycerol + cardiolipin tetraoctadecanoyl in the cytosol. cardiolipin synthase (periplasmic, n-C18:0), no gene assigned.
- cardiolipin tetraoctadecanoyl + H2O ⇌ Phosphatidylglycerol dioctadecanoyl + 1,2-dioctadecanoyl-sn-glycerol 3-phosphate in the cytosol. cardiolipin hydrolase (periplasm, n-C18:0), no gene assigned.
- 1,2-dioctadecanoyl-sn-glycerol 3-phosphate + H2O ⇌ ocdca + 1-octadecanoyl-sn-glycerol 3-phosphate + 2 H+ in the cytosol. Phospholipase A2 (phosphatidate, n-C18:0) (periplasm) (EC 3.1.1.4), no gene assigned.
- H2O + 1-octadecanoyl-sn-glycerol 3-phosphate ⇌ H+ + Glycerol-3-phosphate + ocdca in the cytosol. Lysophospholipase L1 (2-acylglycerophosphotidate, n-C18:0) (periplasm) (EC 3.1.1.5), no gene assigned.
- CDP-1,2-dihexadecanoylglycerol + Glycerol-3-phosphate ⇌ Phosphatidylglycerophosphate dihexadecanoyl + CMP in the cytosol. Phosphatidylglycerol synthase (n-C16:0) (EC 2.7.8.5), no gene assigned.
- 0.005 Phosphatidylglycerophosphate ditetradecanoyl + 0.005 Phosphatidylglycerophosphate dihexadecanoyl + 0.005 Phosphatidylglycerol dioctadecanoyl + 0.005 Diglucosyl-1,2 dipalmitoylglycerol + 0.005 Diglucosyl-1,2 dimyristoylglycerol + 0.005 Monoglucosyl-1,2 dipalmitoylglycerol + 0.005 Monoglucosyl-1,2 dimyristoylglycerol → Lipid in the cytosol. Lipid composition, no gene assigned.
- 0.4 Protein biosynthesis + 0.15 RNA transcription + 0.05 DNA replication + 0.05 Lipid + 0.2 Cell Wall polymer + 0.2 Cofactor Pool + 20 H2O + 20 ATP → Biomass + 20 ADP + 20 Phosphate in the cytosol. Biomass Reaction, no gene assigned.
- Glycerol-3-phosphate + Myristoyl-ACP ⇌ 1-tetradecanoyl-sn-glycerol 3-phosphate + ACP in the cytosol. glycerol-3-phosphate acyltransferase (C14:0) (EC 2.3.1.15), no gene assigned.
- 1-tetradecanoyl-sn-glycerol 3-phosphate + H+ + Myristoyl-ACP ⇌ 1,2-ditetradecanoyl-sn-glycerol 3-phosphate + ACP in the cytosol. 1-tetradecanoyl-sn-glycerol 3-phosphate O-acyltransferase (n-C14:0) (EC 2.3.1.51), no gene assigned.
- ATP + Acetate + ACP ⇌ PPi + AMP + H+ + Acetyl-ACP in the cytosol. acetate:[acyl-carrier-protein] ligase (AMP-forming) (EC 6.2.1.35), no gene assigned.
- ATP + 1,2-Diacyl-sn-glycerol ditetradecanoyl ⇌ ADP + 1,2-ditetradecanoyl-sn-glycerol 3-phosphate in the cytosol. diacylglycerol kinase (n-C14:0) (EC 2.7.1.107), no gene assigned.
- CTP + 1,2-ditetradecanoyl-sn-glycerol 3-phosphate ⇌ PPi + H+ + CDP-1,2-ditetradecanoylglycerol in the cytosol. CDP-diacylglycerol synthetase (n-C14:0) (EC 2.7.7.41), no gene assigned.
- CDP-1,2-ditetradecanoylglycerol + Glycerol-3-phosphate ⇌ Phosphatidylglycerophosphate ditetradecanoyl + CMP in the cytosol. Phosphatidylglycerol synthase (n-C14:0) (EC 2.7.8.5), no gene assigned.
- H2O + 2-hexadecanoyl-sn-glycerol 3-phosphate ⇌ 2 H+ + Glycerol-3-phosphate + Palmitate in the cytosol. Lysophospholipase L2 (2-acylglycerophosphotidate, n-C16:0) (EC 3.1.1.5), no gene assigned.
- H2O + 1,2-dihexadecanoyl-sn-glycerol 3-phosphate ⇌ 2-hexadecanoyl-sn-glycerol 3-phosphate + H+ + Palmitate in the cytosol. Phospholipase A1 (phosphatidate, n-C16:0) (periplasm) (EC 3.1.1.32), no gene assigned.
- H2S2O3 + O-Acetyl-L-serine + trdrd ⇌ Sulfite + L-Cysteine + Acetate + H+ + trdox in the cytosol. O3-Acetyl-L-serine acetate-lyase (adding hydrogen sulfide) (EC 2.5.1.47, 2.5.1.49), encoded by sgw:D7D53_09230 or sgw:D7D53_04780 or aqt:FN924_14105.
- 3 H2O + NADP + H2S ⇌ NADPH + 5 H+ + Sulfite in the cytosol. Hydrogen Sulfide Nadp Oxidoreductase, encoded by papi:SG18_22490.
- APS + trdrd ⇌ AMP + H+ + Sulfite + trdox in the cytosol. Amp,Sulfite:Thioredoxin-Disulfide Oxidoreductase(Adenosine-5'-Phosphosulfate-Forming) (EC 1.8.4.10), no gene assigned.
- L-Cysteine + O-Succinyl-L-homoserine → Cystathionine + Succinate + H+ in the cytosol. O-Succinylhomoserine (Thiol)-Lyase (EC 2.5.1.48), encoded by spd:SPD_1353.
- O2 + 2-Oxoglutarate + L-Methionine ⇌ CO2 + Succinate + L-Methionine S-oxide in the cytosol. rxn45777_c, no gene assigned.
- 3 Fumarate + ProtoporphyrinogenIX ⇌ 3 Succinate + Protoporphyrin in the cytosol. protoporphyrinogen oxidase (anaerobic) (EC 1.3.3.4), no gene assigned.
- 0.5 L-Alanine + 0.25 L-Arginine + 0.5 L-Asparagine + 0.5 L-Aspartate + 0.05 L-Cysteine + 0.25 L-Glutamine + 0.5 L-Glutamate + 0.5 Glycine + 0.05 L-Histidine + 0.5 L-Isoleucine + 0.5 L-Leucine + 0.5 L-Lysine + 0.25 L-Methionine + 0.5 L-Phenylalanine + 0.25 L-Proline + 0.5 L-Serine + 0.5 L-Threonine + 0.05 L-Tryptophan + 0.25 L-Tyrosine + 0.5 L-Valine + H2O + 20 ATP → Protein biosynthesis + 20 ADP + 20 Phosphate in the cytosol. Protein biosynthesis, no gene assigned.
- Base Q + tRNA guanine ⇌ tRNA queuine + Guanine in the cytosol. tRNA-guanine:queuine tRNA-ribosyltransferase (EC 2.4.2.29), encoded by spv:SPH_2213 or psf:PSE_3210.
- UDP-L-arabinofuranose ⇌ UDP-L-arabinose in the cytosol. Os03g0599800 protein (EC 5.4.99.30), encoded by sgw:D7D53_00645.
- D-Glc-beta-(1->4)-Glc-alpha-1-diphospho-ditrans,octacis-undecaprenol + GDP-mannose ⇌ D-Man-alpha-(1->3)-D-Glc-beta-(1->4)-D-Glc-alpha-1-diphospho-ditrans,octacis-undecaprenol + GDP in the cytosol. GDP-mannose:D-Glc-beta-(1->4)-Glc-alpha-1-diphospho-ditrans,octacis-undecaprenol 3-alpha-mannosyltransferase (EC 2.4.1.252), encoded by fes:HER31_17020.
- N-Acetylmuramoyl-Ala + H2O ⇌ N-Acetyl-D-muramoate + L-Alanine in the cytosol. N-Acetylmuramoyl-Ala amidohydrolase (EC 3.5.1.28), encoded by cchv:BTM20_09165 or bcy:Bcer98_3449 or stn:STND_1949 or ssuy:YB51_3435 or aoe:Clos_2439.
- Cobalt-precorrin 6B + 2 S-Adenosyl-L-methionine ⇌ Cobalt-precorrin 8 + CO2 + 2 S-Adenosyl-homocysteine + H+ in the cytosol. precorrin-6Y C5,15-methyltransferase (decarboxylating) (EC 2.1.1.132), encoded by metb:AW729_06750 or mif:Metin_0155 or mfo:Metfor_1479.
- Dihydrolipoamide + NAD ⇌ NADH + H+ + Lipoamide in the cytosol. Dihydrolipoamide Dehydrogenase (EC 1.8.1.4), encoded by strn:SNAG_0996.
- Lipoamide + Pyruvate + H+ → S-Acetyldihydrolipoamide + CO2 in the cytosol. PYRUVATEDECARB-RXN (EC 1.2.4.1), encoded by sgo:SGO_1132 or sor:SOR_0987.
- 3-Methyl-2-oxobutanoate + H+ + Lipoamide → S-(2-Methylpropionyl)-dihydrolipoamide + CO2 in the cytosol. 3-Methyl-2-Oxobutanoate:Lipoamide Oxidoreductase(Decarboxylating And Acceptor-2-Methylpropanoylating) (EC 1.2.4.4), encoded by ara:Arad_3395.
- 2-Oxo-3-methylvalerate + H+ + Lipoamide ⇌ S-(2-Methylbutanoyl)-dihydrolipoamide + CO2 in the cytosol. 2-oxoisovalerate dehydrogenase, putative / 3-methyl-2-oxobutanoate dehydrogenase, putative / branched-chain alpha-keto acid dehydrogenase E1 alpha subunit, putative (EC 1.2.4.4), encoded by ara:Arad_3395.
- NADH + 2 H+ + Riboflavin ⇌ Reduced riboflavin + NAD in the cytosol. Reduced-Riboflavin:Nad+ Oxidoreductase (EC 1.5.1.30, 1.5.1.41), encoded by lpw:LpgJCM5343_16820 or lga:LGAS_1750 or lpw:LpgJCM5343_16810.
- FAD + NADH + H+ ⇌ FADH2 + NAD in the cytosol. Fadh2:Nad+ Oxidoreductase (EC 1.5.1.37), encoded by lpw:LpgJCM5343_16820 or lga:LGAS_1750 or lpw:LpgJCM5343_16810.
- Cyanoglycoside + H2O ⇌ Cyanohydrin + D-Glucose in the cytosol. Cyanoglycoside glucohydrolase (EC 3.2.1.21), encoded by noa:BKM31_32915.
- Galactose + D-Glucose → LACT + H2O in the cytosol. B-Galactosidase (EC 3.2.1.108, 3.2.1.23), encoded by sgw:D7D53_05520 or sgw:D7D53_05820.
- NADP + 6-O-phosphonato-alpha-D-glucopyranose ⇌ NADPH + H+ + 6-phospho-D-glucono-1-5-lactone in the cytosol. Glucose 6-Phosphate Dehydrogenase (G6P-A) (EC 1.1.1.49), encoded by std:SPPN_06055.
- tRNA uridine + C15812 + ATP ⇌ tRNA containing s2U + C15811 + PPi + AMP in the cytosol. [enzyme]-S-sulfanylcysteine:tRNA-uridine sulfurtransferase(ATP-hydrolysing) (EC 2.8.1.4), encoded by strn:SNAG_1769.
- Pyruvate + 2-Hydroxyethyl-ThPP ⇌ TPP + (2S)-2-hydroxy-2-methyl-3-oxobutanoate in the cytosol. (S)-2-Acetolactate pyruvate-lyase (carboxylating) (EC 2.2.1.6), encoded by smb:smi_1825 or spn:SP_0446.
- 2-Oxobutyrate + 2-Hydroxyethyl-ThPP ⇌ TPP + 2-Aceto-2-hydroxybutanoate in the cytosol. (S)-2-Aceto-2-hydroxybutanoate pyruvate-lyase (carboxylating) (EC 2.2.1.6), encoded by smb:smi_1825 or spn:SP_0446.
- Pyruvate + 2-Hydroxyethyl-ThPP ⇌ TPP + ALCTT in the cytosol. 2-Acetolactate pyruvate-lyase (carboxylating) (EC 2.2.1.6), encoded by smb:smi_1825 or spn:SP_0446.
- ATP + N-Acetyl-beta-D-glucosamine ⇌ 2-acetamido-2-deoxy-1-O-phosphonato-alpha-D-glucopyranose + ADP + H+ in the cytosol. ATP:N-acetyl-D-glucosamine 1-phosphotransferase (EC 2.7.1.162), encoded by sgn:SGRA_0649.
- H2O + Adenosine 3-5-bisphosphate → Phosphate + AMP in the cytosol. 3'(2'),5'-BISPHOSPHATE-NUCLEOTIDASE-RXN (EC 3.1.3.7), encoded by roc:HF520_08895 or dal:Dalk_2742 or std:SPPN_04645.
- 1,2-Diacyl-3-O-(alpha-D-glucopyranosyl)-sn-glycerol + UDP-glucose ⇌ Glcalpha1->2Glcalpha1->3acyl2Gro + UDP in the cytosol. Udp-Glucose:1,2-Diacyl-3-O-(Alpha-D-Glucopyranosyl)-Sn-Glycerol (1->2) Glucosyltransferase (EC 2.4.1.208), encoded by efu:HMPREF0351_10963.
- dTDPglucose ⇌ dTDP-galactose in the cytosol. dTDPglucose 4-epimerase (EC 5.1.3.2), encoded by snp:SPAP_1628.
- cellobiose 6-phoshate + H2O ⇌ beta-D-Glucose + beta-D-Glucose 6-phosphate in the cytosol. 6-Phospho-Beta-D-Glucosyl-(1->4)-D-Glucose 6-Phosphoglucohydrolase (EC 3.2.1.86), encoded by sgw:D7D53_00150.
- NAD + 4-(Phosphonooxy)-threonine → NADH + CO2 + 3-Amino-2-oxopropyl phosphate in the cytosol. 4-(phosphonooxy)threonine:NAD oxidoreductase (EC 1.1.1.262), encoded by rhj:HZY79_12550.
- H2O + 1,3-Bisphospho-D-glycerate → Phosphate + H+ + 3-Phosphoglycerate in the cytosol. Acylphosphatase (EC 3.6.1.7), encoded by spn:SP_1974.
- H2O + ATP + Selenomethionine ⇌ Se-Adenosylselenomethionine + Phosphate + PPi + H+ in the cytosol. Atp:L-Selenomethione S-Adenosyltransferase (EC 2.5.1.6), encoded by sgw:D7D53_02335.
- ATP + D-Fructose ⇌ ADP + H+ + D-fructose-6-phosphate in the cytosol. Fructokinase (EC 2.7.1.1, 2.7.1.4), encoded by snt:SPT_1659.
- NADH + H+ + Oxidized glutathione ⇌ NAD + 2 GSH in the cytosol. glutathione-disulfide reductase (EC 1.8.1.7), encoded by std:SPPN_04015 or llm:llmg_2331.
- Aldoxime ⇌ R-CN + H2O in the cytosol. Acetaldehyde oxime hydro-lyase (EC 4.99.1.5), encoded by noh:G5V57_16060.
- 5beta-Cholestane-3alpha,7alpha,26-triol + NAD ⇌ 3alpha,7alpha-Dihydroxy-5beta-cholestan-26-al + NADH + H+ in the cytosol. rxn03282 (EC 1.1.1.1), encoded by std:SPPN_10495.
- Starch ⇌ Dextrin in the cytosol. Alpha-Amylase, Amy3, Putative / 1,4-Alpha-D-Glucan Glucanohydrolase, Putative (EC 3.2.1.1), encoded by sgw:D7D53_05315.
- H2O + NAD + UDP-glucose → NADH + 4 H+ + UDPglucuronate in the cytosol. Udp Glucose Nad 6 Oxidoreductase, encoded by cls:CXIVA_25190.
- 1,2-Diacyl-sn-glycerol dihexadecanoyl + ATP ⇌ 1,2-dihexadecanoyl-sn-glycerol 3-phosphate + ADP in the cytosol. diacylglycerol kinase (n-C16:0) (EC 2.7.1.107), no gene assigned.
- CDP-1,2-dihexadecanoylglycerol + H2O ⇌ CMP + H+ + 1,2-dihexadecanoyl-sn-glycerol 3-phosphate in the cytosol. CDP-Diacylglycerol pyrophostatase (n-C16:0) (EC 3.6.1.26), no gene assigned.
- H2O + dGTP ⇌ ADP + Phosphate + H+ in the cytosol. NTPase (EC 3.6.1.15), no gene assigned.
- CTP + Mevalonic acid ⇌ H+ + CDP + 5-phosphomevalonate in the cytosol. mevalonate kinase (ctp), no gene assigned.
- 1,2-Diacyl-sn-glycerol ditetradecanoyl + UDP-glucose ⇌ Monoglucosyl-1,2 dimyristoylglycerol + UDP in the cytosol. myristoyl-UDP-glucosyltransferase (monoglucosyl), no gene assigned.
- UDP-glucose + Monoglucosyl-1,2 dimyristoylglycerol ⇌ Diglucosyl-1,2 dimyristoylglycerol + UDP in the cytosol. myristoyl-UDP-glucosyltransferase (diglucosyl), no gene assigned.
- 0.5 CTP + 0.5 UTP + 2 ATP + 0.5 GTP + H2O → RNA transcription + 2 ADP + 2 Phosphate + PPi in the cytosol. RNA transcription, no gene assigned.
- NADH-P-OR-NOP + O2 + 2 H+ + ABEE ⇌ p-Aminophenol + NAD(P)+ + H2O + CO2 in the cytosol. 4-Aminobenzoate Hydroxylase (EC 1.14.13.27), no gene assigned.
- CDPglycerol + N-Acetyl-beta-D-mannosaminyl-1,4-N-acetyl-D- glucosaminyldiphosphoundecaprenol → CMP + Teichoic acid in the cytosol. Teichoic acid biosynthesis, no gene assigned.
- 0.05 Teichoic acid + 1.5 generic peptidoglycan (mass) → Cell Wall polymer in the cytosol. Gram positive cell wall biosynthesis, no gene assigned.
- dATP + 0.5 dCTP + TTP + 0.5 dGTP + 4 ATP + H2O → DNA replication + 4 ADP + 4 Phosphate + PPi in the cytosol. DNA replication, no gene assigned.
- O2 + 2 Nitrite → 2 Nitrate + 2 H+ in the cytosol. nitrite oxidase, no gene assigned.
- H2O + UDPMurAc(oyl-L-Ala-D-gamma-Glu-L-Lys-D-Ala-D-Ala) ⇌ UDP-N-acetylmuramoyl-L-alanyl-D-glutamyl-L-lysyl-D-alanine + D-Alanine in the cytosol. UDP-N-acetylmuramoyl-L-alanyl-gamma-D-glutamyl-L-lysyl-D-alanyl-D-alanine carboxypeptidase, no gene assigned.
- H2O + UDP-N-acetylmuramoyl-L-alanyl-D-glutamyl-L-lysyl-D-alanyl-D-alanine ⇌ UDP-N-acetylmuramoyl-L-alanyl-D-glutamyl-L-lysyl-D-alanine + D-Alanine in the cytosol. Udp-N-Acetylmuramoyl-L-Alanyl-Gamma-D-Glutamyl-L-Lysyl-D-Alanyl-D-Alanine Carboxypeptidase (EC 3.4.17.8), no gene assigned.
- Undecaprenyl-diphospho-N-acetylmuramoyl-(N-acetylglucosamine)-L-alanyl-gamma-D-glutamyl-L-lysyl-D-alanyl-D-alanine + Undecaprenyl-diphospho-N-acetylmuramoyl--N-acetylglucosamine-L-ala-D-glu-meso-2-6-diaminopimeloyl-D-ala-D-ala + 4 ATP + H2O → generic peptidoglycan (mass) + Bactoprenyl diphosphate + 0.5 D-Alanine + 4 ADP + 4 Phosphate in the cytosol. Peptidoglycan synthesis, no gene assigned.
- UDP-glucose + 1,2-Diacyl-sn-glycerol dihexadecanoyl ⇌ UDP + Monoglucosyl-1,2 dipalmitoylglycerol in the cytosol. palmitoyl-UDP-glucosyltransferase (monoglucosyl), no gene assigned.
- Monoglucosyl-1,2 dipalmitoylglycerol + UDP-glucose ⇌ Diglucosyl-1,2 dipalmitoylglycerol + UDP in the cytosol. palmitoyl-UDP-glucosyltransferase (diglucosyl), no gene assigned.
- 10 2-Oxoglutarate + 10 L-Glutamine + 20 H+ + 7 Reducedferredoxin ⇌ 20 L-Glutamate + 7 Oxidizedferredoxin in the cytosol. L Glutamate Ferredoxin Oxidoreductase Transaminating, no gene assigned.
- H2O [extracellular] + ATP [cytosol] + 2 K+ [extracellular] + 3 Na+ [extracellular] ⇌ ADP [cytosol] + Phosphate [cytosol] + H+ [cytosol] + 2 K+ [cytosol] + 3 Na+ [cytosol]. Sodium Pump (EC 3.6.3.9, 7.2.2.l), no gene assigned.
- N2 + 40 H2O + 40 ATP + 12 Reduced-ferredoxins ⇌ 40 ADP + 40 Phosphate + 2 NH3 + 26 H+ + 3 H2 + 12 Oxidized-ferredoxins in the cytosol. rxn41598_c (EC 1.18.6.2), no gene assigned.
- 1,2-Dihydroxy-1,2-dihydrophenylacetyl-CoA + 2 H2O + CoA ⇌ H2 + Acetyl-CoA + H+ + (3S)-3-Hydroxyadipyl-CoA in the cytosol. 1,2-Dihydroxy-1,2-dihydrophenylacetyl-CoA Hydratase/Isomerase/Ketothiolase complex, no gene assigned.
- Carboxybiotin-carboxyl-carrier protein + Acetyl-CoA ⇌ Malonyl-CoA + Holo-[carboxylase] in the cytosol. Acetyl-Coa Carboxylase (Biotin-Dependent) (EC 6.4.1.2), encoded by std:SPPN_02700 or sgw:D7D53_00905.
- 14 NADPH + Acetyl-CoA + 20 H+ + 7 Malonyl-CoA → Palmitate + 6 H2O + 14 NADP + 8 CoA + 7 CO2 in the cytosol. B-Ketoacyl Synthetase (Palmitate, N-C16:0), no gene assigned.
- 16 NADPH + Acetyl-CoA + 23 H+ + 8 Malonyl-CoA → 7 H2O + 16 NADP + 9 CoA + 8 CO2 + ocdca in the cytosol. B-Ketoacyl Synthetase (Octadecanoate), no gene assigned.
- ATP + H2CO3 + Holo-[carboxylase] ⇌ ADP + Phosphate + H+ + Carboxybiotin-carboxyl-carrier protein in the cytosol. biotin carboxylase (EC 6.3.4.14), encoded by smb:smi_1676.
- 0.005 K+ + 0.005 BIOT + 0.005 PAN + 0.005 Pyridoxol + 0.005 Folate + 0.005 Nicotinamide + 0.005 ABEE + 0.005 Riboflavin + 0.005 Thiamin + 0.005 Co2+ + 0.005 Mn2+ + 0.005 Mg + 0.005 Na+ + 0.005 Ca2+ + 0.005 Fe2+ + 0.005 Cl- + 0.005 Acetyl-CoA + 0.0005 CoA + 0.0005 FAD + 0.005 NAD + 0.005 NADH + 0.005 NADP + 0.005 NADPH + 0.005 ATP + 0.005 ADP + 0.5 Phosphate + 0.005 PPi + 0.005 GTP + 0.005 GDP → Cofactor Pool in the cytosol. Cofactor Pool, no gene assigned.
- O2 + Phenylacetyl-CoA + H2 ⇌ 1,2-Dihydroxy-1,2-dihydrophenylacetyl-CoA in the cytosol. Phenylacetyl-CoA oxygenase/reductase, no gene assigned.
- ATP + L-Aspartate + Citrulline ⇌ N(omega)-(L-Arginino)succinate + PPi + AMP + 2 H+ in the cytosol. argininosuccinate synthase (EC 6.3.4.5), no gene assigned.
- N(omega)-(L-Arginino)succinate ⇌ L-Arginine + Fumarate in the cytosol. argininosuccinate lyase (EC 4.3.2.1), no gene assigned.
- 4 O2 + 2 L-Arginine + 4 H+ + 3 Reduced-flavodoxins ⇌ 2 NO + 4 H2O + 2 Citrulline + 3 Oxidized-flavodoxins in the cytosol. rxn40643_c (EC 1.14.14.47), no gene assigned.

Genes: sgo:SGO_1132, sor:SOR_0987, pbor:BSF38_00473, xtw:AB672_04655, tjr:TherJR_1765, caby:Cabys_1654, csq:CSCA_1240, asoc:CB4_03438, wsu:WS0344, gba:J421_2715, sphn:BV902_20090, pht:BLM14_10260, pseg:D3H65_14115, afl:Aflv_1936, mev:Metev_1159, sgw:D7D53_05520, sgw:D7D53_05820, bob:GN304_01215, cfm:BJL90_12025, rpe:RPE_1761, bvl:BF3285c1_0489, fer:FNB15_04195, gur:Gura_3828, cni:Calni_0967, bbev:BBEV_1179, std:SPPN_07630, ara:Arad_3395, sor:SOR_1184, sgw:D7D53_03290, fbt:D770_25305, lagg:B0E33_10030, vei:Veis_0353, sgw:D7D53_09230, sgw:D7D53_04780, aqt:FN924_14105, spv:SPH_2213, psf:PSE_3210, sgw:D7D53_00645, fes:HER31_17020, cchv:BTM20_09165, bcy:Bcer98_3449, stn:STND_1949, ssuy:YB51_3435, aoe:Clos_2439, metb:AW729_06750, mif:Metin_0155, mfo:Metfor_1479, strn:SNAG_0996, lpw:LpgJCM5343_16820, lga:LGAS_1750, lpw:LpgJCM5343_16810, noa:BKM31_32915, std:SPPN_06055, strn:SNAG_1769, smb:smi_1825, spn:SP_0446, sgn:SGRA_0649, roc:HF520_08895, dal:Dalk_2742, std:SPPN_04645, efu:HMPREF0351_10963, pcq:PcP3B5_19850, std:SPPN_02700, sgw:D7D53_00905, snp:SPAP_1628, sgw:D7D53_00150, rhj:HZY79_12550, spn:SP_1974, sgw:D7D53_02335, papi:SG18_22490, snt:SPT_1659, std:SPPN_04015, llm:llmg_2331, smb:smi_1676, noh:G5V57_16060, spd:SPD_1353, std:SPPN_10495, sgw:D7D53_05315, cls:CXIVA_25190